O-Antigen nucleotide sugar biosynthesis - Acidianus ambivalens
KEGG pathway aamb00541
Organism: Acidianus ambivalens (Prokaryotes > Archaea > Thermoproteota > Acidianus)
Genes are placed on KEGG's reference pathway by orthology. The organism may not use every step.
Class: Metabolism > Glycan biosynthesis and metabolism

Reactions:
D-Glucose 1-phosphate => dTDP-glucose. dTTP + D-Glucose 1-phosphate <=> Diphosphate + dTDP-glucose (R02328, EC 2.7.7.24). Catalysed by glucose-1-phosphate thymidylyltransferase: D1866_02245; UDP-N-acetylglucosamine diphosphorylase / glucose-1-phosphate thymidylyltransferase / UDP-N-acetylgalactosamine diphosphorylase / glucosamine-1-phosphate N-acetyltransferase / galactosamine-1-phosphate N-acetyltransferase: D1866_11985.
dTDP-4-dehydro-beta-L-rhamnose => dTDP-L-rhamnose. dTDP-L-rhamnose + NADP+ <=> dTDP-4-dehydro-beta-L-rhamnose + NADPH + H+ (R02777, EC 1.1.1.133). Catalysed by dTDP-4-dehydrorhamnose reductase: D1866_07540.
D-Mannose 1-phosphate <=> GDP-mannose. GTP + D-Mannose 1-phosphate <=> Diphosphate + GDP-mannose (R00885, EC 2.7.7.13). Catalysed by mannose-1-phosphate guanylyltransferase: D1866_00905.
N-Acetyl-alpha-D-glucosamine 1-phosphate => UDP-N-acetyl-alpha-D-glucosamine. UTP + N-Acetyl-alpha-D-glucosamine 1-phosphate <=> Diphosphate + UDP-N-acetyl-alpha-D-glucosamine (R00416, EC 2.7.7.23). Catalysed by UDP-N-acetylglucosamine diphosphorylase / glucose-1-phosphate thymidylyltransferase / UDP-N-acetylgalactosamine diphosphorylase / glucosamine-1-phosphate N-acetyltransferase / galactosamine-1-phosphate N-acetyltransferase: D1866_11985.
